Organism: Frondihabitans PAMC 28766 SR6, genome GCF_001577365.1 (Actinomycetota); 10 of 11 orthologous groups of one pathway present.

- Cdd, Cytidine deaminase (COG0295; EC 3.5.4.5): AX769_RS18300 (WP_066282103.1, 139 aa)
- SsnA, Cytosine deaminase (COG0402; EC 3.5.4.1): AX769_RS00450 (WP_066274696.1, 454 aa), AX769_RS03130 (WP_239451922.1, 443 aa), AX769_RS07610 (WP_066277785.1, 454 aa), AX769_RS08630 (WP_066278233.1, 467 aa), AX769_RS25635 (WP_255359417.1, 271 aa), AX769_RS25640 (WP_255359418.1, 174 aa)
- Upp, Uracil phosphoribosyltransferase (COG0035; EC 2.4.2.9): AX769_RS19290 (WP_066282367.1, 211 aa)
- PyrR, Uracil phosphoribosyltransferase (COG2065; EC 2.4.2.9): AX769_RS13000 (WP_066280017.1, 188 aa)
- Udk, Uridine kinase (COG0572; EC 2.7.1.48): AX769_RS09700 (WP_239451996.1, 178 aa)
- DeoA, Thymidine phosphorylase (COG0213; EC 2.4.2.4): AX769_RS18295 (WP_066282102.1, 444 aa)
- NrdB, Ribonucleotide reductase beta subunit (COG0208; EC 1.17.4.1): AX769_RS07890 (WP_066277916.1, 333 aa)
- NrdA, Ribonucleotide reductase alpha subunit (COG0209; EC 1.17.4.1): AX769_RS07885 (WP_066277913.1, 701 aa)
- Tdk, Thymidine kinase (COG1435; EC 2.7.1.21): AX769_RS18560 (WP_066282183.1, 201 aa)
- URH1, Pyrimidine-specific ribonucleoside hydrolase (COG1957; EC 3.2.2.8): AX769_RS00260 (WP_066274622.1, 316 aa), AX769_RS04360 (WP_082763480.1, 332 aa)
Not found in this genome: Udp (COG2820)

Pathway or system: Pyrimidine salvage.
